Pathway: Drug metabolism - cytochrome P450 - Gekko japonicus (Schlegel's Japanese gecko)
KEGG pathway gja00982
Organism: Gekko japonicus (Schlegel's Japanese gecko) (Eukaryotes > Animals > Reptiles > Squamata)
The steps and any description are KEGG's general ones. This genome's genes are matched to them by orthology.
Class: Metabolism > Xenobiotics biodegradation and metabolism

Reactions
Morphine (BAN) => Morphine-3-glucuronide. Morphine + UDP-glucuronate <=> Morphine-3-glucuronide + UDP (R08262, EC 2.4.1.17). Catalysed by glucuronosyltransferase: 107108341, 107112748, 107112749, 107112751, 107112753, 107112757.
Morphine (BAN) => Morphine-6-glucuronide. Morphine + UDP-glucuronate <=> Morphine-6-glucuronide + UDP (R08263, EC 2.4.1.17). Catalysed by glucuronosyltransferase: 107108341, 107112748, 107112749, 107112751, 107112753, 107112757.
Codeine (USP) => Codeine-6-glucuronide. UDP-glucuronate + Codeine <=> UDP + Codeine-6-glucuronide (R08261, EC 2.4.1.17). Catalysed by glucuronosyltransferase: 107108341, 107112748, 107112749, 107112751, 107112753, 107112757.
Tamoxifen (INN) => Tamoxifen N-oxide. Tamoxifen + Oxygen + NADPH + H+ <=> Tamoxifen N-oxide + NADP+ + H2O (R08266, EC 1.14.13.8). Catalysed by dimethylaniline monooxygenase (N-oxide forming) / hypotaurine monooxygenase: 107110957, 107110958, FMO3 (107110966), 107110688, 107119941, 107119942.
Aldophosphamide => 4-Glutathionyl cyclophosphamide. Aldophosphamide + Glutathione <=> 4-Glutathionyl cyclophosphamide + H2O (R08280, EC 2.5.1.18). Catalysed by glutathione S-transferase: 107111337, 107122241, 107108529, 107108540, 107108550, 107106413, 107106427, 107114175, MGST2 (107110794), 107113272, 107113273, 107113275, 107113276, 107113278, GSTO1 (107117925), MGST3 (107116877); glutathione S-transferase kappa 1: GSTK1 (107115534); glutathione S-transferase P: GSTP1 (107112617).
Aldophosphamide => Alcophosphamide. Aldophosphamide + NADH + H+ <=> Alcophosphamide + NAD+ (R08281, EC 1.1.1.1). Catalysed by S-(hydroxymethyl)glutathione dehydrogenase / alcohol dehydrogenase: 107114471; alcohol dehydrogenase 1/7: 107114465, 107114466, 107114469, 107114470, 107114473, 107114475, 107114479.
Aldophosphamide => Carboxyphosphamide. Aldophosphamide + NAD+ + H2O <=> Carboxyphosphamide + NADH + H+ (R08282, EC 1.2.1.5). Catalysed by aldehyde dehydrogenase (NAD(P)+): 107112043, 107121288.
Aldophosphamide => Carboxyphosphamide. Aldophosphamide + NADP+ + H2O <=> Carboxyphosphamide + NADPH + H+ (R08283, EC 1.2.1.5). Catalysed by aldehyde dehydrogenase (NAD(P)+): 107112043, 107121288.
2-Phenyl-1,3-propanediol monocarbamate => 3-Carbamoyl-2-phenylpropionaldehyde. 2-Phenyl-1,3-propanediol monocarbamate + NAD+ <=> 3-Carbamoyl-2-phenylpropionaldehyde + NADH + H+ (R08306, EC 1.1.1.1). Catalysed by S-(hydroxymethyl)glutathione dehydrogenase / alcohol dehydrogenase: 107114471; alcohol dehydrogenase 1/7: 107114465, 107114466, 107114469, 107114470, 107114473, 107114475, 107114479.
3-Carbamoyl-2-phenylpropionaldehyde => 3-Carbamoyl-2-phenylpropionic acid. 3-Carbamoyl-2-phenylpropionaldehyde + NAD+ + H2O <=> 3-Carbamoyl-2-phenylpropionic acid + NADH + H+ (R08307, EC 1.2.1.5). Catalysed by aldehyde dehydrogenase (NAD(P)+): 107112043, 107121288.
4-Hydroxy-5-phenyltetrahydro-1,3-oxazin-2-one => 5-Phenyl-1,3-oxazinane-2,4-dione. 4-Hydroxy-5-phenyltetrahydro-1,3-oxazin-2-one + NAD+ <=> 5-Phenyl-1,3-oxazinane-2,4-dione + NADH + H+ (R08310, EC 1.1.1.1). Catalysed by S-(hydroxymethyl)glutathione dehydrogenase / alcohol dehydrogenase: 107114471; alcohol dehydrogenase 1/7: 107114465, 107114466, 107114469, 107114470, 107114473, 107114475, 107114479.
Didemethylcitalopram => Citalopram aldehyde. Didemethylcitalopram + H2O + Oxygen <=> Citalopram aldehyde + Ammonia + Hydrogen peroxide (R08348, EC 1.4.3.4). Catalysed by monoamine oxidase: 107109214, 107109217.
Citalopram aldehyde => Citalopram propionic acid. Citalopram aldehyde + H2O + Oxygen <=> Citalopram propionic acid + Hydrogen peroxide (R08349, EC 1.2.3.1). Catalysed by aldehyde oxidase: AOX1 (107108261), 107113599, 107113600, 107117016.
Demethylcitalopram => Citalopram aldehyde. Demethylcitalopram + Oxygen + H2O <=> Citalopram aldehyde + Methylamine + Hydrogen peroxide (R08347, EC 1.4.3.4). Catalysed by monoamine oxidase: 107109214, 107109217.
Citalopram (USP/INN) => Citalopram aldehyde. Citalopram + Oxygen + H2O <=> Citalopram aldehyde + Dimethylamine + Hydrogen peroxide (R08346, EC 1.4.3.4). Catalysed by monoamine oxidase: 107109214, 107109217.

Compounds on the reference map, across all species
Acrolein; Morphine; Hydroxytamoxifen; Codeine; Chloroacetaldehyde; Carbamazepine; Ifosfamide; Lidocaine; Tamoxifen; Methadone; Valproic acid; Oxcarbazepine; 10-Hydroxycarbazepine; Dihydroxycarbazepine; Carbamazepine-10,11-epoxide; Felbamate; Citalopram; 4-Hydroxycyclophosphamide; 4-Ketocyclophosphamide; Aldophosphamide; Carboxyphosphamide; Phosphoramide mustard; Cyclophosphamide; Levomethadyl acetate; 2,6-Dimethylaniline; 4-Glutathionyl cyclophosphamide; Normorphine; alpha-Hydroxytamoxifen; Tamoxifen N-oxide; N-Desmethyltamoxifen; Endoxifen; N,N-Didesmethyltamoxifen; alpha-Hydroxy-N-desmethyltamoxifen; Dechloroethylcyclophosphamide; Alcophosphamide; Nornitrogen mustard; 4-Hydroxyifosfamide; 4-Ketoifosfamide; 2-Dechloroethylifosfamide; Aldoifosfamide; Carboxyifosfamide; Alcoifosfamide; Isophosphoramide mustard; 3-Hydroxylidocaine; Monoethylglycinexylidide; Glycinexylidide; 4-Hydroxy-2,6-dimethylaniline; 2-Amino-3-methylbenzoate; 3-Hydroxymonoethylglycinexylidide; Norcodeine; Codeine-6-glucuronide; Morphine-6-glucuronide; 2-Hydroxyfelbamate; p-Hydroxyfelbamate; 2-Phenyl-1,3-propanediol monocarbamate; 3-Carbamoyl-2-phenylpropionaldehyde; 3-Carbamoyl-2-phenylpropionic acid; Atropaldehyde; 4-Hydroxy-5-phenyltetrahydro-1,3-oxazin-2-one; 5-Phenyl-1,3-oxazinane-2,4-dione; 2-Hydroxycarbamazepine; 3-Hydroxycarbamazepine; 2,3-Dihydroxycarbamazepine; 2-Hydroxyiminostilbene; 2H-Dibenz[b,f]azepin-2-one; Carbamazepine-o-quinone; Citalopram N-oxide; Demethylcitalopram; Didemethylcitalopram; Citalopram propionic acid; Citalopram aldehyde; Morphine-3-glucuronide; 2-n-Propyl-4-pentenoic acid; 4-Hydroxyvalproic acid; 5-Hydroxyvalproic acid; 3-Hydroxyvalproic acid; 3-Oxovalproic acid; 2-n-Propyl-2-pentenoic acid; 2-n-Propyl-3-pentenoic acid; 2-n-Propyl-4-oxopentanoic acid; 2-Propyl-2,4-pentadienoic acid; 2-Propylsuccinic acid; 2-Propylglutaric acid; 2-Ethylidene-1,5-dimethyl-3,3-diphenylpyrrolidine; 2-Ethyl-5-methyl-3,3-diphenyl-1-pyrroline; L-alpha-Acetyl-N-normethadol; L-alpha-Acetyl-N,N-dinormethadol
